Lipopolysaccharide biosynthesis in Pedobacter heparinus DSM 2366

Class: Bacterial outer membrane biogenesis. Proteins placed by automatic annotation (unreviewed entries).

Member: 3-deoxy-8-phosphooctulonate synthase (EC 2.5.1.55). Genes: Phep_2065 (C6XWX6)
  D-arabinose 5-phosphate + phosphoenolpyruvate + H2O = 3-deoxy-alpha-D-manno-2-octulosonate-8-phosphate + phosphate [RHEA:14053]
Member: 3-deoxy-manno-octulosonate cytidylyltransferase (EC 2.7.7.38). Genes: kdsB (Phep_2582, C6Y074)
  3-deoxy-alpha-D-manno-oct-2-ulosonate + CTP = CMP-3-deoxy-beta-D-manno-octulosonate + diphosphate [RHEA:23448]
